UDP-D-xylose biosynthesis

Organism: Oryza meyeriana var. granulata
Source: Plant Reactome R-OGR-1119563

Inferred computationally, by protein orthology, from the curated rice pathway; names of forms and residue numbers follow that pathway's proteins.

Parent pathway: Carbohydrate metabolism

Steps in order:

Step 1. UDP-glucose 6-dehydrogenase
Inputs: UDP-Glc + H2O + 2 NAD+
Outputs: UDP-GlcA + 2 NADH
Compartment: cytosol
Catalysed by: Homologues of UDP-glucose 6-dehydrogenase (LOC_OS12G25690.1), UDP-glucose 6-dehydrogenase activity (EC 1.1.1.22)
Where:
  UDP-Glc = UDP-alpha-D-glucose(2-)
  UDP-GlcA = UDP-alpha-D-glucuronate(3-)
  Homologues of UDP-glucose 6-dehydrogenase (LOC_OS12G25690.1) = any of GrLcomp108748_c0_seq2, GrLcomp108748_c0_seq1, GrLcomp106921_c0_seq2, GrLcomp106921_c0_seq3, GrLcomp106921_c0_seq1, GrLcomp108748_c0_seq3
Follows, from another pathway: UDP-glucose 4-epimerase (in Galactose degradation II)
Leads to: step 2

Step 2. UDP-glucuronate decarboxylase
Inputs: UDP-GlcA
Outputs: UDP-Xyl + CO2
Compartment: cytosol
Catalysed by: UDP-glucuronate decarboxylase., UDP-glucuronate decarboxylase activity (EC 4.1.1.35)
Where:
  UDP-Xyl = UDP-alpha-D-xylose(2-)
  UDP-glucuronate decarboxylase. = any of Homologues of NAD dependent epimerase/dehydratase family domain containing protein (LOC_OS03G16980.1), Homologues of UDP-D-apiose/UDP-D-xylose synthase (LOC_Os01g73790)
  Homologues of NAD dependent epimerase/dehydratase family domain containing protein (LOC_OS03G16980.1) = any of GrLcomp91359_c0_seq1, GrLcomp93247_c0_seq3, GrLcomp91359_c0_seq4, GrLcomp57755_c0_seq1, GrLcomp57791_c0_seq1, GrLcomp93247_c0_seq1
  Homologues of UDP-D-apiose/UDP-D-xylose synthase (LOC_Os01g73790) = any of GrLcomp115534_c1_seq1, GrLcomp116025_c0_seq1

Members (14): GrLcomp106921_c0_seq1, GrLcomp106921_c0_seq2, GrLcomp106921_c0_seq3, GrLcomp108748_c0_seq1, GrLcomp108748_c0_seq2, GrLcomp108748_c0_seq3, GrLcomp115534_c1_seq1, GrLcomp116025_c0_seq1, GrLcomp57755_c0_seq1, GrLcomp57791_c0_seq1, GrLcomp91359_c0_seq1, GrLcomp91359_c0_seq4, GrLcomp93247_c0_seq1, GrLcomp93247_c0_seq3